Organism: Brassica oleracea
Source: MapMan bin assignment (PLAZA 5.0)

Factor (2):
BolC1t03651H, BolC4t24137H

Subgroup 2 (5):
BolC2t06818H, BolC3t13465H, BolC3t14296H, BolC9t56949H, BolC9t58809H

Subgroup 3 (3):
BolC5t29013H, BolC7t43515H, BolC8t46891H

Subgroup 4 (2):
BolC5t33242H BolC6t35241H

Subgroup 5 (1):
BolC5t33205H

MapMan bin: RNA processing > pre-mRNA splicing > U2-type-intron-specific major spliceosome > U1 small nuclear ribonucleoprotein particle (snRNP) > accessory protein activities
Identifier: 16.2.1.1.5
Parent bin: RNA processing > pre-mRNA splicing > U2-type-intron-specific major spliceosome > U1 small nuclear ribonucleoprotein particle (snRNP)
Child terms with annotated genes: RNA processing > pre-mRNA splicing > U2-type-intron-specific major spliceosome > U1 small nuclear ribonucleoprotein particle (snRNP) > accessory protein activities > pre-mRNA splicing factor (RBM25) (2); RNA processing > pre-mRNA splicing > U2-type-intron-specific major spliceosome > U1 small nuclear ribonucleoprotein particle (snRNP) > accessory protein activities > pre-mRNA-processing protein (LUC7) (5); RNA processing > pre-mRNA splicing > U2-type-intron-specific major spliceosome > U1 small nuclear ribonucleoprotein particle (snRNP) > accessory protein activities > pre-mRNA-processing protein (PRP39) (3); RNA processing > pre-mRNA splicing > U2-type-intron-specific major spliceosome > U1 small nuclear ribonucleoprotein particle (snRNP) > accessory protein activities > pre-mRNA-processing protein (PRP40A/B) (2); RNA processing > pre-mRNA splicing > U2-type-intron-specific major spliceosome > U1 small nuclear ribonucleoprotein particle (snRNP) > accessory protein activities > pre-mRNA-processing protein (PRP40C) (1)
